Organism: Streptantibioticus cattleyicolor NRRL 8057 = DSM 46488. Proteins placed by automatic annotation (unreviewed entries).

Sub-pathway: (R)-pantoate from 3-methyl-2-oxobutanoate
Step 1 of 2: 3-methyl-2-oxobutanoate hydroxymethyltransferase (EC 2.1.2.11). Genes: panB (SCATT_13470, F8K224)
  (6R)-5,10-methylene-5,6,7,8-tetrahydrofolate + 3-methyl-2-oxobutanoate + H2O = 2-dehydropantoate + (6S)-5,6,7,8-tetrahydrofolate [RHEA:11824]

Sub-pathway: beta-alanine from L-aspartate
Step 1 of 1: aspartate 1-decarboxylase (EC 4.1.1.11). Genes: panD (SCATT_p10810, F8JMT9)
  L-aspartate + H(+) = beta-alanine + CO2 [RHEA:19497]

Sub-pathway: (R)-pantothenate from (R)-pantoate and beta-alanine
Step 1 of 1: pantoate--beta-alanine ligase (AMP-forming) (EC 6.3.2.1). Genes: panC (SCATT_26120, F8K1L2)
  (R)-pantoate + beta-alanine + ATP = (R)-pantothenate + AMP + diphosphate + H(+) [RHEA:10912]

Pathway: (R)-pantothenate biosynthesis (cofactor biosynthesis) in Streptantibioticus cattleyicolor NRRL 8057 = DSM 46488.
